# DNA replication - Francisella salina
KEGG pathway frt03030
Organism: Francisella salina (Prokaryotes > Bacteria > other Gammaproteobacteria > Francisella)
Derived from the reference map by orthology, which does not show that the pathway is active here.
Class: Genetic Information Processing > Replication and repair

A complex network of interacting proteins and enzymes is required for DNA replication. Generally, DNA replication follows a multistep enzymatic pathway. At the DNA replication fork, a DNA helicase (DnaB or MCM complex) precedes the DNA synthetic machinery and unwinds the duplex parental DNA in cooperation with the SSB or RPA. On the leading strand, replication occurs continuously in a 5 to 3 direction, whereas on the lagging strand, DNA replication occurs discontinuously by synthesis and joining of short Okazaki fragments. In prokaryotes, the leading strand replication apparatus consists of a DNA polymerase (pol III core), a sliding clamp (beta), and a clamp loader (gamma delta complex). The DNA primase (DnaG) is needed to form RNA primers. Normally, during replication of the lagging-strand DNA template, an RNA primer is removed either by an RNase H or by the 5 to 3 exonuclease activity of DNA pol I, and the DNA ligase joins the Okazaki fragments. In eukaryotes, three DNA polymerases (alpha, delta, and epsilon) have been identified. DNA primase forms a permanent complex with DNA polymerase alpha. PCNA and RFC function as a clamp and a clamp loader. FEN 1 and RNase H1 remove the RNA from the Okazaki fragments and DNA ligase I joins the DNA.

## Genes
- F7308_1277: DNA polymerase III epsilon subunit [K02342; EC 2.7.7.7]
- F7308_1845: DNA polymerase III alpha subunit [K02337; EC 2.7.7.7]
- F7308_0160: DNA polymerase III subunits gamma and tau [K02343; EC 2.7.7.7]
- F7308_1788: DNA polymerase III delta prime subunit [K02341; EC 2.7.7.7]
- F7308_0167: DNA polymerase III delta subunit [K02340; EC 2.7.7.7]
- F7308_0201: DNA polymerase III (CHI subunit) protein [K02339; EC 2.7.7.7]
- F7308_0002: DNA polymerase III beta subunit [K02338; EC 2.7.7.7]
- F7308_1439: Replicative DNA helicase [K02314; EC 5.6.2.3]
- F7308_1423: DNA primase [K02316; EC 2.7.7.101]
- F7308_0114: Single-stranded DNA-binding protein [K03111]
- F7308_1593: Ribonuclease HI [K03469; EC 3.1.26.4]
- F7308_1029: Ribonuclease HII [K03470; EC 3.1.26.4]
- F7308_0616: DNA polymerase I [K02335; EC 2.7.7.7]
- F7308_0975: DNA ligase [K01972; EC 6.5.1.2]
